A KEGG organism pathway
Organism: Cedecea davisae (Prokaryotes > Bacteria > Enterobacteria > Cedecea)
Projected from a reference pathway through KEGG orthologs, so not all of it need apply to this organism.
Only part of this genome's gene assignments is listed here.

[Genes]
- xthA (ACG1VR_13975): exodeoxyribonuclease III [K01142; EC 3.1.11.2]
- polA (ACG1VR_22825): DNA polymerase I [K02335; EC 2.7.7.7]
- mutY (ACG1VR_03085): A/G-specific adenine glycosylase [K03575; EC 3.2.2.31]
- ung (ACG1VR_04920): uracil-DNA glycosylase [K03648; EC 3.2.2.27]
- recJ (ACG1VR_03505): single-stranded-DNA-specific exonuclease [K07462; EC 3.1.-.-]
- mutM (ACG1VR_22665): formamidopyrimidine-DNA glycosylase [K10563; EC 3.2.2.23, 4.2.99.18]
- nth (ACG1VR_13295): endonuclease III [K10773; EC 3.2.2.-, 4.2.99.18]

Name of this pathway: Base excision repair - Cedecea davisae
KEGG pathway cdav03410
Class: Genetic Information Processing > Replication and repair
